One subsystem of EMBL GEMs Desulfatitalea tepidiphila S28bF, a genome-scale metabolic model of Desulfatitalea tepidiphila S28bF: 3 reactions and 2 genes.
The model file names no subsystems; reactions are grouped by the subsystem or pathway that their identifiers have in BiGG, VMH, KEGG or MetaCyc, so a group may be only a fragment of its pathway.

- Dihydroneopterin -> Glycolaldehyde + 2 Amino 4 hydroxy 6 hydroxymethyl 7 8 dihydropteridine in the cytosol. Dihydroneopterin aldolase, no gene assigned.
- 4-Aminobenzoate + 2 Amino 4 hydroxy 6 hydroxymethyl 7 8 dihydropteridine -> Dihydropteroate + H2O in the cytosol. Dihydropteroate synthase, encoded by WP_054029755.1.
- Chorismate + Ammonium -> 4-amino-4-deoxychorismate + H2O in the cytosol. PABB (EC 2.6.1.85), encoded by WP_054033402.1.

Subsystem: Folate biosynthesis